A KEGG organism pathway
Organism: Kaustia mangrovi (Prokaryotes > Bacteria > Alphaproteobacteria > Kaustia)
Projected from a reference pathway through KEGG orthologs, so not all of it need apply to this organism.

[Reaction sequence 1]
1. Pyruvate + Thiamin diphosphate => 2-(alpha-Hydroxyethyl)thiamine diphosphate. Pyruvate + Thiamin diphosphate <=> 2-(alpha-Hydroxyethyl)thiamine diphosphate + CO2 (R00014, EC 1.2.4.1). Catalysed by pyruvate dehydrogenase E1 component subunit alpha: pdhA (HW532_01900); pyruvate dehydrogenase E1 component subunit beta: HW532_01895; pyruvate dehydrogenase E1 component: HW532_01035.
2. 2-(alpha-Hydroxyethyl)thiamine diphosphate + Enzyme N6-(lipoyl)lysine <=> [Dihydrolipoyllysine-residue acetyltransferase] S-acetyldihydrolipoyllysine + Thiamin diphosphate (R03270, EC 1.2.4.1). Catalysed by pyruvate dehydrogenase E1 component subunit alpha: pdhA; pyruvate dehydrogenase E1 component subunit beta: HW532_01895; pyruvate dehydrogenase E1 component: HW532_01035.
3. [Dihydrolipoyllysine-residue acetyltransferase] S-acetyldihydrolipoyllysine <=> Acetyl-CoA + Enzyme N6-(dihydrolipoyl)lysine. Acetyl-CoA + Enzyme N6-(dihydrolipoyl)lysine <=> CoA + [Dihydrolipoyllysine-residue acetyltransferase] S-acetyldihydrolipoyllysine (R02569, EC 2.3.1.12). Catalysed by pyruvate dehydrogenase E2 component (dihydrolipoyllysine-residue acetyltransferase): HW532_01890, HW532_04065.
* Alternative to steps 1-3: Pyruvate => Acetyl-CoA. Pyruvate + CoA + NAD+ <=> Acetyl-CoA + CO2 + NADH + H+ (R00209, EC 1.2.1.104). Catalysed by pyruvate dehydrogenase E1 component subunit alpha: pdhA; pyruvate dehydrogenase E1 component subunit beta: HW532_01895; pyruvate dehydrogenase E1 component: HW532_01035; dihydrolipoyl dehydrogenase: lpdA (HW532_01885), HW532_07695; pyruvate dehydrogenase E2 component (dihydrolipoyllysine-residue acetyltransferase): HW532_01890, HW532_04065. Alternatively: 2 Reduced ferredoxin + Acetyl-CoA + CO2 + 2 H+ <=> 2 Oxidized ferredoxin + Pyruvate + CoA (R01196, EC 1.2.7.11). Catalysed by 2-oxoglutarate/2-oxoacid ferredoxin oxidoreductase subunit alpha: HW532_02555; 2-oxoglutarate/2-oxoacid ferredoxin oxidoreductase subunit beta: HW532_02560.
4. Enzyme N6-(dihydrolipoyl)lysine <=> Enzyme N6-(lipoyl)lysine. Enzyme N6-(dihydrolipoyl)lysine + NAD+ <=> Enzyme N6-(lipoyl)lysine + NADH + H+ (R07618, EC 1.8.1.4). Catalysed by dihydrolipoyl dehydrogenase: lpdA, HW532_07695.

[Reaction sequence 2]
1. (S)-Malate <=> Pyruvate + CO2. (S)-Malate + NADP+ <=> Pyruvate + CO2 + NADPH + H+ (R00216, EC 1.1.1.40). Catalysed by malate dehydrogenase (oxaloacetate-decarboxylating)(NADP+): HW532_12365, HW532_19715.
2. Pyruvate <=> Phosphoenolpyruvate. ATP + Pyruvate + Orthophosphate <=> AMP + Phosphoenolpyruvate + Diphosphate (R00206, EC 2.7.9.1). Catalysed by pyruvate, orthophosphate dikinase: HW532_04850.

[Further reactions]
* Acetyl-CoA <=> Acetyl phosphate. Acetyl-CoA + Orthophosphate <=> CoA + Acetyl phosphate (R00230, EC 2.3.1.8). Catalysed by phosphate acetyltransferase: pta (HW532_01510).
* Oxaloacetate <=> (S)-Malate. (S)-Malate + NAD+ <=> Oxaloacetate + NADH + H+ (R00342, EC 1.1.1.37). Catalysed by malate dehydrogenase: mdh (HW532_07720).
* Phosphoenolpyruvate => Pyruvate. ATP + Pyruvate <=> ADP + Phosphoenolpyruvate (R00200, EC 2.7.1.40). Catalysed by pyruvate kinase: pyk (HW532_05345).
* Acetyl phosphate => Acetate. Acetyl phosphate + H2O <=> Acetate + Orthophosphate (R00317, EC 3.6.1.7). Catalysed by acylphosphatase: HW532_00640.
* Acetate <=> Acetyl adenylate. ATP + Acetate <=> Diphosphate + Acetyl adenylate (R00316, EC 6.2.1.1). Catalysed by acetyl-CoA synthetase: acs (HW532_11340).
* Acetyl adenylate <=> Acetyl-CoA. Acetyl adenylate + CoA <=> AMP + Acetyl-CoA (R00236, EC 6.2.1.1). Catalysed by acetyl-CoA synthetase: acs.
* Acetyl-CoA => Acetoacetyl-CoA. 2 Acetyl-CoA <=> CoA + Acetoacetyl-CoA (R00238, EC 2.3.1.9). Catalysed by acetyl-CoA C-acetyltransferase: HW532_01085, HW532_01955, HW532_05955, HW532_06520, HW532_08105, HW532_10590.
* Acetyl-CoA => (S)-Malate. (S)-Malate + CoA <=> Acetyl-CoA + H2O + Glyoxylate (R00472, EC 2.3.3.9). Catalysed by malate synthase: aceB (HW532_01910).
* Pyruvate => Oxaloacetate. ATP + Pyruvate + HCO3- <=> ADP + Orthophosphate + Oxaloacetate (R00344, EC 6.4.1.1). Catalysed by pyruvate carboxylase: pyc (HW532_04515).
* Pyruvate => Acetate. Pyruvate + Ubiquinone + H2O <=> Acetate + Ubiquinol + CO2 (R03145, EC 1.2.5.1). Catalysed by pyruvate dehydrogenase (quinone): HW532_03600.
* Acetate <=> Acetyl-CoA. Succinyl-CoA + Acetate <=> Acetyl-CoA + Succinate (R10343, EC 2.8.3.18). Catalysed by succinyl-CoA:acetate CoA-transferase: HW532_09740.
* Acetyl-CoA => Malonyl-CoA. ATP + Acetyl-CoA + HCO3- <=> ADP + Orthophosphate + Malonyl-CoA (R00742, EC 6.4.1.2). Catalysed by acetyl-CoA carboxylase, biotin carboxylase subunit: accC (HW532_19780); acetyl-CoA carboxylase carboxyl transferase subunit alpha: HW532_06720; acetyl-CoA carboxylase carboxyl transferase subunit beta: HW532_07505; acetyl-CoA carboxylase biotin carboxyl carrier protein: HW532_19785.
* Acetyl-CoA => alpha-Isopropylmalate. alpha-Isopropylmalate + CoA <=> Acetyl-CoA + 3-Methyl-2-oxobutanoic acid + H2O (R01213, EC 2.3.3.13). Catalysed by 2-isopropylmalate synthase: leuA (HW532_14525), HW532_17875.
* (R)-Lactate => Pyruvate. (R)-Lactate + 2 Ferricytochrome c <=> Pyruvate + 2 Ferrocytochrome c + 2 H+ (R00197, EC 1.1.2.4). Catalysed by D-lactate dehydrogenase (cytochrome): HW532_03560.
* Oxaloacetate <=> Phosphoenolpyruvate. ATP + Oxaloacetate <=> ADP + Phosphoenolpyruvate + CO2 (R00341, EC 4.1.1.49). Catalysed by phosphoenolpyruvate carboxykinase (ATP): HW532_07405.
* Phosphoenolpyruvate => Pyruvate. Nucleoside triphosphate + Pyruvate <=> NDP + Phosphoenolpyruvate (R02320, EC 2.7.1.40). Catalysed by pyruvate kinase: pyk.
* (S)-Malate <=> Fumarate. (S)-Malate <=> Fumarate + H2O (R01082, EC 4.2.1.2). Catalysed by fumarate hydratase, class II: fumC (HW532_03545).
* Fumarate => Succinate. Quinone + Succinate <=> Hydroquinone + Fumarate (R02164, EC 1.3.5.1). Catalysed by succinate dehydrogenase flavoprotein subunit: HW532_09610; succinate dehydrogenase iron-sulfur subunit: HW532_09595; succinate dehydrogenase subunit C: HW532_09600; succinate dehydrogenase subunit D: sdhC (HW532_09605).
* Acetaldehyde <=> Acetyl-CoA. Acetaldehyde + CoA + NAD+ <=> Acetyl-CoA + NADH + H+ (R00228, EC 1.2.1.10). Catalysed by acetaldehyde dehydrogenase (acetylating): HW532_07145.
* Acetaldehyde <=> Acetate. Acetaldehyde + NAD+ + H2O <=> Acetate + NADH + H+ (R00710, EC 1.2.1.3). Catalysed by aldehyde dehydrogenase (NAD+): HW532_01680.
* Ethanol <=> Acetaldehyde. Ethanol + NAD+ <=> Acetaldehyde + NADH + H+ (R00754, EC 1.1.1.1). Catalysed by S-(hydroxymethyl)glutathione dehydrogenase / alcohol dehydrogenase: HW532_20305; alcohol dehydrogenase, propanol-preferring: HW532_10450, adhP (HW532_20715).
* (R)-S-Lactoylglutathione => (R)-Lactate. (R)-S-Lactoylglutathione + H2O <=> Glutathione + (R)-Lactate (R01736, EC 3.1.2.6). Catalysed by hydroxyacylglutathione hydrolase: gloB (HW532_15185).
* (R)-Lactaldehyde <=> Methylglyoxal. (R)-Lactaldehyde + NAD+ <=> Methylglyoxal + NADH + H+ (R02527, EC 1.1.1.79). Catalysed by glyoxylate/hydroxypyruvate reductase: HW532_14870, HW532_16135, HW532_16470.
* (R)-S-Lactoylglutathione <=> Methylglyoxal. (R)-S-Lactoylglutathione <=> Glutathione + Methylglyoxal (R02530, EC 4.4.1.5). Catalysed by lactoylglutathione lyase: HW532_00300, HW532_03015, HW532_16570.

The pathway described above: Pyruvate metabolism - Kaustia mangrovi
KEGG pathway kmn00620
Class: Metabolism > Carbohydrate metabolism

[Modules complete in this genome]
* Pyruvate oxidation, pyruvate => acetyl-CoA (M00307)
* CAM (Crassulacean acid metabolism), light (M00169)
